A KEGG organism pathway
Organism: Candidatus Phytoplasma sacchari (Prokaryotes > Bacteria > Mycoplasmatota > Phytoplasma)
The steps and any description are KEGG's general ones. This genome's genes are matched to them by orthology.
Only part of this genome's gene assignments is listed here.

Genes
* citF (O7R10_00655): citrate lyase subunit alpha / citrate CoA-transferase [K01643; EC 2.8.3.10]
* dnaA (O7R10_00310): chromosomal replication initiator protein [K02313]
* citX (O7R10_00650): holo-ACP synthase [K05964; EC 2.7.7.61]

The pathway described above: Two-component system - Candidatus Phytoplasma sacchari
KEGG pathway psah02020
Class: Environmental Information Processing > Signal transduction
